# Carbon fixation pathways in prokaryotes - Biomaibacter acetigenes
KEGG pathway bacg00720
Organism: Biomaibacter acetigenes (Prokaryotes > Bacteria > Clostridia > Biomaibacter)
Projected from a reference pathway through KEGG orthologs, so not all of it need apply to this organism.
Only part of this genome's gene assignments is listed here.
Class: Metabolism > Energy metabolism

[Phosphate acetyltransferase-acetate kinase pathway, acetyl-CoA => acetate (module M00579, complete in this genome)]
1. Acetyl-CoA <=> Acetyl phosphate. Acetyl-CoA + Orthophosphate <=> CoA + Acetyl phosphate (R00230, EC 2.3.1.8). Catalysed by phosphate acetyltransferase: D2962_07100.
2. Acetyl phosphate <=> Acetate. ATP + Acetate <=> ADP + Acetyl phosphate (R00315, EC 2.7.2.1). Catalysed by acetate kinase: D2962_07105.

[Reductive acetyl-CoA pathway (Wood-Ljungdahl pathway) (module M00377, partly present)]
1. CO2 => CO. CO + H2O + 2 Oxidized ferredoxin <=> CO2 + 2 Reduced ferredoxin + 2 H+ (R07157, EC 1.2.7.4). Catalysed by anaerobic carbon-monoxide dehydrogenase iron sulfur subunit: D2962_04815; anaerobic carbon-monoxide dehydrogenase catalytic subunit: cooS (D2962_12415).
2. From the substrate of step 1: CO2 => Formate. Reaction R00134 or R12754.
3. Formate + Tetrahydrofolate => 10-Formyltetrahydrofolate. Tetrahydrofolate + Formate + ATP <=> ADP + Orthophosphate + 10-Formyltetrahydrofolate (R00943, EC 6.3.4.3). Catalysed by formate--tetrahydrofolate ligase: D2962_12405.
4. 10-Formyltetrahydrofolate => 5,10-Methenyltetrahydrofolate. 5,10-Methenyltetrahydrofolate + H2O <=> 10-Formyltetrahydrofolate + H+ (R01655, EC 3.5.4.9). Catalysed by methylenetetrahydrofolate dehydrogenase (NADP+) / methenyltetrahydrofolate cyclohydrolase: D2962_03920, D2962_05835, D2962_12395; methenyltetrahydrofolate cyclohydrolase: D2962_04805, D2962_12400.
5. 5,10-Methenyltetrahydrofolate => 5,10-Methylenetetrahydrofolate. 5,10-Methylenetetrahydrofolate + NADP+ <=> 5,10-Methenyltetrahydrofolate + NADPH (R01220, EC 1.5.1.5). Catalysed by methylenetetrahydrofolate dehydrogenase (NADP+) / methenyltetrahydrofolate cyclohydrolase: D2962_03920, D2962_05835, D2962_12395.
6. 5,10-Methylenetetrahydrofolate => 5-Methyltetrahydrofolate. 5-Methyltetrahydrofolate + NAD+ <=> 5,10-Methylenetetrahydrofolate + NADH + H+ (R07168, EC 1.5.1.54). Catalysed by methylenetetrahydrofolate reductase (NADH): D2962_12385, D2962_14505.
7. CO + 5-Methyltetrahydrofolate => Tetrahydrofolate + Acetyl-CoA. 5-Methyltetrahydrofolate + Co(I) corrinoid protein + H+ <=> Methyl-Co(III) corrinoid protein + Tetrahydrofolate (R02289, EC 2.1.1.258). Catalysed by 5-methyltetrahydrofolate corrinoid/iron sulfur protein methyltransferase: D2962_12360. Then: Acetyl-CoA + Co(I) corrinoid protein + H+ <=> CO + Methyl-Co(III) corrinoid protein + CoA (R08433, EC 2.3.1.169). Catalysed by acetyl-CoA synthase: cdhC (D2962_12355). Alternatively: Tetrahydrofolate + Acetyl-CoA <=> 5-Methyltetrahydrofolate + CoA + CO (R10243, EC 2.1.1.258, 2.3.1.169). Catalysed by acetyl-CoA decarbonylase/synthase, CODH/ACS complex subunit delta: D2962_12370; acetyl-CoA decarbonylase/synthase, CODH/ACS complex subunit gamma: D2962_12365; acetyl-CoA synthase: cdhC; 5-methyltetrahydrofolate corrinoid/iron sulfur protein methyltransferase: D2962_12360.

[Further reactions]
  Fumarate <=> (S)-Malate. (S)-Malate <=> Fumarate + H2O (R01082, EC 4.2.1.2). Catalysed by fumarate hydratase subunit alpha: D2962_13995.
  Acetoacetyl-CoA => Acetyl-CoA. 2 Acetyl-CoA <=> CoA + Acetoacetyl-CoA (R00238, EC 2.3.1.9). Catalysed by acetyl-CoA C-acetyltransferase: D2962_01180, D2962_02270.
  Acetyl-CoA => Pyruvate. 2 Reduced ferredoxin + Acetyl-CoA + CO2 + 2 H+ <=> 2 Oxidized ferredoxin + Pyruvate + CoA (R01196, EC 1.2.7.1, 1.2.7.11). Catalysed by pyruvate ferredoxin oxidoreductase alpha subunit: porA (D2962_16265); pyruvate ferredoxin oxidoreductase beta subunit: D2962_16260; pyruvate ferredoxin oxidoreductase delta subunit: D2962_16270; pyruvate ferredoxin oxidoreductase gamma subunit: D2962_16275; 2-oxoglutarate/2-oxoacid ferredoxin oxidoreductase subunit alpha: vorB (D2962_05340), D2962_07820, D2962_08030; 2-oxoglutarate/2-oxoacid ferredoxin oxidoreductase subunit beta: D2962_05345, D2962_07825, D2962_08025; pyruvate-ferredoxin/flavodoxin oxidoreductase: nifJ (D2962_12855).
  Acetyl-CoA => Pyruvate. Pyruvate + CoA + Oxidized flavodoxin <=> Acetyl-CoA + CO2 + Reduced flavodoxin (R10866, EC 1.2.8.1). Catalysed by pyruvate-ferredoxin/flavodoxin oxidoreductase: nifJ.
  Pyruvate => Phosphoenolpyruvate. ATP + Pyruvate + Orthophosphate <=> AMP + Phosphoenolpyruvate + Diphosphate (R00206, EC 2.7.9.1). Catalysed by pyruvate, orthophosphate dikinase: D2962_06405.
  Succinyl-CoA => 2-Oxoglutarate. 2 Reduced ferredoxin + Succinyl-CoA + CO2 + 2 H+ <=> 2 Oxidized ferredoxin + 2-Oxoglutarate + CoA (R01197, EC 1.2.7.11, 1.2.7.3). Catalysed by 2-oxoglutarate/2-oxoacid ferredoxin oxidoreductase subunit alpha: vorB, D2962_07820, D2962_08030; 2-oxoglutarate/2-oxoacid ferredoxin oxidoreductase subunit beta: D2962_05345, D2962_07825, D2962_08025; 2-oxoglutarate ferredoxin oxidoreductase subunit delta: D2962_05335, D2962_07815, D2962_08035; 2-oxoglutarate ferredoxin oxidoreductase subunit gamma: D2962_05350, D2962_07830, D2962_08020.
  2-Oxoglutarate => Isocitrate. Isocitrate + NADP+ <=> 2-Oxoglutarate + CO2 + NADPH + H+ (R00267, EC 1.1.1.42). Catalysed by isocitrate dehydrogenase: icd (D2962_17050).
  Isocitrate => cis-Aconitate. Isocitrate <=> cis-Aconitate + H2O (R01900, EC 4.2.1.3). Catalysed by aconitate hydratase: D2962_17095.
  cis-Aconitate => Citrate. Citrate <=> cis-Aconitate + H2O (R01325, EC 4.2.1.3). Catalysed by aconitate hydratase: D2962_17095.
  Fumarate <=> Succinate. Fumarate + Coenzyme M + Coenzyme B <=> Succinate + Coenzyme M 7-mercaptoheptanoylthreonine-phosphate heterodisulfide (R10660, EC 1.3.4.1). Catalysed by fumarate reductase (CoM/CoB) subunit A: D2962_02060, D2962_02695.

[Modules complete in this genome]
  Phosphate acetyltransferase-acetate kinase pathway, acetyl-CoA => acetate (M00579)
